Organism: Drosophila melanogaster

Inferred computationally, by protein orthology, from the curated human pathway; names of forms and residue numbers follow that pathway's proteins.

Steps (the source gives no order):

Step 1. K+/Cl- cotransport
K+ [cytosol] + Cl- [cytosol] -> Cl- [extracellular region] + K+ [extracellular region]
Enzyme or catalyst: kcc [plasma membrane], potassium:chloride symporter activity
References, PMID: 10600773, 8663127, 10347194, 12106695, 12368912

Step 2. Na+/Cl- cotransport
Cl- [extracellular region] + Na+ [extracellular region] -> Na+ [cytosol] + Cl- [cytosol]
Enzyme or catalyst: Homologues of SLC12A3 [plasma membrane], sodium:chloride symporter activity
Where:
  Homologues of SLC12A3 = any of Ncc69(1-1021), NKCC(1-1021)
References, PMID: 8812482, 8528245

Step 3. SLC12A3 binds SLC12A3 inhibitors
SLC12A3 inhibitors [extracellular region] + Homologues of SLC12A3 [plasma membrane] -> SLC12A3:SLC12A3 inhibitors [plasma membrane]
Where:
  SLC12A3 inhibitors = any of chlorothiazide, hydrochlorothiazide, metolazone, bendroflumethiazide, benzthiazide, polythiazide, trichlormethiazide, quinethazone
  chlorothiazide = chlorothiazide [Guide to Pharmacology:4835]
  hydrochlorothiazide = hydrochlorothiazide [Guide to Pharmacology:4836]
  metolazone = metolazone [Guide to Pharmacology:4838]
  bendroflumethiazide = bendroflumethiazide [Guide to Pharmacology:7122]
  benzthiazide = benzthiazide [Guide to Pharmacology:7125]
  polythiazide = polythiazide [Guide to Pharmacology:7274]
  trichlormethiazide = trichlormethiazide [Guide to Pharmacology:7314]
  quinethazone = quinethazone [Guide to Pharmacology:7289]
  SLC12A3:SLC12A3 inhibitors = complex of SLC12A3 inhibitors, Homologues of SLC12A3
References, PMID: 29667175, 13785791, 20528637

Step 4. Na+, K+/2Cl- cotransport
2 Cl- [extracellular region] + Na+ [extracellular region] + K+ [extracellular region] -> Na+ [cytosol] + K+ [cytosol] + 2 Cl- [cytosol]
Enzyme or catalyst: SLC12A1,2 [plasma membrane], sodium:potassium:chloride symporter activity
Where:
  SLC12A1,2 = any of Homologues of SLC12A1, Ncc69(1-1212)
  Homologues of SLC12A1 = any of Ncc69(1-1099), NKCC(1-1099)
References, PMID: 7629105, 8640224

Participating genes (3): NKCC, Ncc69, kcc

Name of the pathway: Cation-coupled Chloride cotransporters
Reactome R-DME-426117; GO: chloride transmembrane transport (GO:1902476)

Parent pathway: SLC-mediated transport of inorganic anions

References, PMID: 12739168, 15788703